MapMan bin: Cellular respiration > oxidative phosphorylation > NADH dehydrogenase complex > non-core modules > component CAL
Species: Eucalyptus grandis
Database: MapMan bin assignment (PLAZA 5.0)
Identifier: 2.4.1.4.11
Parent bin: Cellular respiration > oxidative phosphorylation > NADH dehydrogenase complex > non-core modules

Genes assigned to this bin (1):
- LOC104426144 (gamma carbonic anhydrase-like 2, mitochondrial)
